A KEGG organism pathway
Organism: Superficieibacter sp. HKU1 (Prokaryotes > Bacteria > Enterobacteria > Superficieibacter)
Derived from the reference map by orthology, which does not show that the pathway is active here.

Reactions
  Malonyl-CoA + Acyl-carrier protein => Malonyl-[acyl-carrier protein]. Malonyl-CoA + Acyl-carrier protein <=> CoA + Malonyl-[acyl-carrier protein] (R01626, EC 2.3.1.39). Catalysed by [acyl-carrier-protein] S-malonyltransferase: fabD (P0H77_09450).
  Apo-[acyl-carrier protein] => Acyl-carrier protein. CoA + Apo-[acyl-carrier protein] <=> Adenosine 3',5'-bisphosphate + Acyl-carrier protein (R01625, EC 2.7.8.7). Catalysed by holo-[acyl-carrier protein] synthase: acpS (P0H77_15995); enterobactin synthetase component D / holo-[acyl-carrier protein] synthase: entD (P0H77_07030).

Other genes on the map
  acpP (P0H77_09460): acyl carrier protein [K02078]

Compounds on the reference map, across all species
Acetyl-CoA; D-Glucose; Malonyl-CoA; Acyl-carrier protein; alpha,alpha-Trehalose; Malonyl-[acyl-carrier protein]; Long-chain acyl-CoA; Apo-[acyl-carrier protein]; Long-chain acyl-[acyl-carrier protein]; Very-long-chain acyl-CoA; Glucose monomycolate; Very-long-chain alpha-carboxyacyl-CoA; Long-chain 3-oxoacyl-[acyl-carrier protein]; Long-chain (3R)-3-hydroxyacyl-[acyl-carrier protein]; Long-chain trans-2-enoyl-[acyl-carrier protein]; Very-long-chain acyl-[acyl-carrier protein]; Very-long-chain 3-oxoacyl-[acyl-carrier protein]; Very-long-chain (3R)-3-hydroxyacyl-[acyl-carrier protein]; Very-long-chain trans-2-enoyl-[acyl-carrier protein]; Ultra-long-chain mono-unsaturated acyl-[acyl-carrier protein]; Ultra-long-chain mono-unsaturated 3-oxo-fatty acyl-[acyl-carrier protein]; Ultra-long-chain mono-unsaturated (3R)-3-hydroxyacyl-[acyl-carrier protein]; Ultra-long-chain mono-unsaturated trans-2-enoyl-[acyl-carrier protein]; Ultra-long-chain di-unsaturated acyl-[acyl-carrier protein]; Ultra-long-chain di-unsaturated 3-oxo-fatty acyl-[acyl-carrier protein]; Ultra-long-chain di-unsaturated (3R)-3-hydroxyacyl-[acyl-carrier protein]; Ultra-long-chain di-unsaturated trans-2-enoyl-[acyl-carrier protein]; Meromycolic acid; Meromycoloyl-[acp Pks13]; Trehalose mycolic-beta-ketoester; Trehalose monomycolate; Trehalose dimycolate; Mycolic acid; mAGP

This pathway is Mycolic acid biosynthesis - Superficieibacter sp. HKU1.
KEGG pathway supe00074
Class: Metabolism > Lipid metabolism

Mycolic acids are alpha-alkyl, beta-hydroxy long-chain fatty acids, which are essential components of the cell walls of mycobacteria and related bacteria such as Nocardia and Rhodococcus. The structures of mycolic acids are composed of a meromycolic chain and an alpha-branch. Functional groups and carbon chain lengths vary depending on the genus, species and strain levels of bacteria. Corynebacteria also synthesize mycolic acids, called corynomycolic acids, which are shorter and less modified than mycobacterial mycolic acids. In mycobacteria, the biosynthetic pathway starts with de novo synthesis and elongation of fatty acids by FAS I and FAS II, respectively. FAS II products undergo further elongation, desaturation and modification to produce meromycolic acids, while carboxylation of very-long-chain acyl-CoA further elongated by FAS I yields carboxyacyl-CoA (alpha-branch). Mycolic beta-ketoester formed by condensation of the activated meromycolic chain and the carboxylated acyl chain, upon reduction, leads to the mature mycolate, TMM (trehalose monomycolate). Mycolyltransferase (Ag85) then catalyzes the transfer of a mycolate from TMM to the cell wall arabinogalactan and to other TMMs to form mAGP and TDM (trehalose dimycolate), respectively.

Related pathways
  Fatty acid biosynthesis; Starch and sucrose metabolism
